Thiamine diphosphate biosynthesis in Pseudomonas pohangensis

Class: Cofactor biosynthesis. Proteins placed by automatic annotation (unreviewed entries).

Sub-pathway: thiamine phosphate from 4-amino-2-methyl-5-diphosphomethylpyrimidine and 4-methyl-5-(2-phosphoethyl)-thiazole
Step 1 of 1: thiamine phosphate synthase (EC 2.5.1.3). Genes: thiE (SAMN05216296_2790, A0A1H2H6M2)
  4-methyl-5-(2-phosphooxyethyl)-thiazole + 4-amino-2-methyl-5-(diphosphooxymethyl)pyrimidine + H(+) = thiamine phosphate + diphosphate [RHEA:22328]
  2-(2-carboxy-4-methylthiazol-5-yl)ethyl phosphate + 4-amino-2-methyl-5-(diphosphooxymethyl)pyrimidine + 2 H(+) = thiamine phosphate + CO2 + diphosphate [RHEA:47848]
  2-[(2R,5Z)-2-carboxy-4-methylthiazol-5(2H)-ylidene]ethyl phosphate + 4-amino-2-methyl-5-(diphosphooxymethyl)pyrimidine + 2 H(+) = thiamine phosphate + CO2 + diphosphate [RHEA:47844]

Sub-pathway: thiamine diphosphate from thiamine phosphate
Step 1 of 1: thiamine-phosphate kinase (EC 2.7.4.16). Genes: thiL (SAMN05216296_0239, A0A1H2E170)
  thiamine phosphate + ATP = thiamine diphosphate + ADP [RHEA:15913]

Not placed at a step:
Member: tRNA uracil 4-sulfurtransferase (EC 2.8.1.4). Genes: thiI (SAMN05216296_3011, A0A1H2HHN5)
  [ThiI sulfur-carrier protein]-S-sulfanyl-L-cysteine + a uridine in tRNA + 2 reduced [2Fe-2S]-[ferredoxin] + ATP + H(+) = [ThiI sulfur-carrier protein]-L-cysteine + a 4-thiouridine in tRNA + 2 oxidized [2Fe-2S]-[ferredoxin] + AMP + diphosphate [RHEA:24176]
  [ThiS sulfur-carrier protein]-C-terminal Gly-Gly-AMP + S-sulfanyl-L-cysteinyl-[cysteine desulfurase] + AH2 = [ThiS sulfur-carrier protein]-C-terminal-Gly-aminoethanethioate + L-cysteinyl-[cysteine desulfurase] + A + AMP + 2 H(+) [RHEA:43340]
Member: phosphomethylpyrimidine synthase (EC 4.1.99.17). Genes: thiC (SAMN05216296_0283, A0A1H2E1E4)
  5-amino-1-(5-phospho-beta-D-ribosyl)imidazole + S-adenosyl-L-methionine = 4-amino-2-methyl-5-(phosphooxymethyl)pyrimidine + CO + 5'-deoxyadenosine + formate + L-methionine + 3 H(+) [RHEA:24840]
Member: thiazole synthase (EC 2.8.1.10). Genes: thiG (SAMN05216296_2965, A0A1H2HFA0)
  [ThiS sulfur-carrier protein]-C-terminal-Gly-aminoethanethioate + 2-iminoacetate + 1-deoxy-D-xylulose 5-phosphate = [ThiS sulfur-carrier protein]-C-terminal Gly-Gly + 2-[(2R,5Z)-2-carboxy-4-methylthiazol-5(2H)-ylidene]ethyl phosphate + 2 H2O + H(+) [RHEA:26297]
Other members. Genes: SAMN05216296_1817 (A0A1H2FU60), SAMN05216296_2789 (A0A1H2H6L2)
